DTTP biosynthesis in Eubacterium oxidoreducens

Class: Pyrimidine metabolism. Proteins placed by automatic annotation (unreviewed entries).

Member: thymidylate synthase (EC 2.1.1.45). Genes: thyA (SAMN02910417_01933, A0A1G6C0F5)
  dUMP + (6R)-5,10-methylene-5,6,7,8-tetrahydrofolate = 7,8-dihydrofolate + dTMP [RHEA:12104]
